Organism: Zea mays Il14H
Source: MaizeGDB_E2P2_Il14H E2P2 pathway table (computationally predicted pathway/genome database)

Reaction steps:
1. 4 H2O + GTP => 3 H+ + 2 phosphate + 2,5-diamino-6-(5-phospho-D-ribosylamino)pyrimidin-4(3H)-one + formate (EC 3.5.4.25)
   enzyme: GTP cyclohydrolase II, encoded by Zm00028ab034050, Zm00028ab188230, Zm00028ab251880, Zm00028ab252350, Zm00028ab360740
2. H+ + H2O + 2,5-diamino-6-(5-phospho-D-ribosylamino)pyrimidin-4(3H)-one => 5-amino-6-(5-phospho-D-ribosylamino)uracil + ammonium (EC 3.5.4.26)
   enzyme: diaminohydroxyphosphoribosylaminopyrimidine deaminase, encoded by Zm00028ab001290, Zm00028ab001310, Zm00028ab249190
3. 5-amino-6-(5-phospho-D-ribosylamino)uracil + NADPH + H+ => 5-amino-6-(5-phospho-D-ribitylamino)uracil + NADP+ (EC 1.1.1.193)
   enzyme: 5-amino-6-(5-phosphoribosylamino)uracil reductase, encoded by Zm00028ab248250
4. 5-amino-6-(5-phospho-D-ribitylamino)uracil + H2O => 5-amino-6-(D-ribitylamino)uracil + phosphate (EC 3.1.3.104)
   enzyme: 5-amino-6-(5-phospho-D-ribitylamino)uracil phosphatase, encoded by Zm00028ab097850, Zm00028ab174330, Zm00028ab289580, Zm00028ab425870, Zm00028ab441530
5. D-ribulose 5-phosphate => H+ + formate + 1-deoxy-L-glycero-tetrulose 4-phosphate (EC 4.1.99.12)
   enzyme: 3,4-dihydroxy-2-butanone-4-phosphate synthase, encoded by Zm00028ab188230, Zm00028ab251880, Zm00028ab252350
6. 5-amino-6-(D-ribitylamino)uracil + 1-deoxy-L-glycero-tetrulose 4-phosphate => H+ + 6,7-dimethyl-8-(1-D-ribityl)lumazine + phosphate + 2 H2O (EC 2.5.1.78)
   enzyme: 6,7-dimethyl-8-ribityllumazine synthase, encoded by Zm00028ab068940, Zm00028ab444790
   follows step 4
7. H+ + 2 6,7-dimethyl-8-(1-D-ribityl)lumazine => 5-amino-6-(D-ribitylamino)uracil + riboflavin (EC 2.5.1.9)
   enzyme: riboflavin synthase, encoded by Zm00028ab420910, Zm00028ab421090
8. ATP + riboflavin => FMN + ADP + H+ (EC 2.7.1.26)
   enzyme: riboflavin kinase, encoded by Zm00028ab285310, Zm00028ab380500
9. FMN + ATP + H+ <=> FAD + diphosphate (EC 2.7.7.2)
   enzyme: FAD synthase, encoded by Zm00028ab061820, Zm00028ab130750, Zm00028ab131290, Zm00028ab341990

Genes (24): Zm00028ab034050, Zm00028ab188230, Zm00028ab251880, Zm00028ab252350, Zm00028ab360740, Zm00028ab001290, Zm00028ab001310, Zm00028ab249190, Zm00028ab248250, Zm00028ab097850, Zm00028ab174330, Zm00028ab289580, Zm00028ab425870, Zm00028ab441530, Zm00028ab068940, Zm00028ab444790, Zm00028ab420910, Zm00028ab421090, Zm00028ab285310, Zm00028ab380500, Zm00028ab061820, Zm00028ab130750, Zm00028ab131290, Zm00028ab341990

Pathway name: flavin biosynthesis I (bacteria and plants)

Identifier: RIBOSYN2-PWY
Synonyms: riboflavin, FMN and FAD biosynthesis; vitamin B2 biosynthesis
Pathway class: Flavin Biosynthesis
Evidence in the reference record: experimental

Summary (from the reference record of this pathway):
General background: Riboflavin (vitamin B2) is produced exclusively in microorganisms and plants and has to be taken up by humans through their diet. In addition, a large amount of riboflavin is manufactured biotechnically to satisfy the need for this vitamin in human and animal nutrition and as a food colorant [PMID 16010344]. Riboflavin is the precursor for the flavocoenzymes FMN and FAD which constitute essential cofactors in crucial life processes in all organisms such as electron transport, photosynthesis, fatty acid oxidation and vitamin metabolism [PMID 16183635]. About the pathway: The biosynthesis of riboflavin is fed by two branches and is built from one molecule of GTP and two molecules of ribulose 5-phosphate. The first committed step in the pathway is catalyzed by GTP cyclohydrolase II which is a bifunctional enzyme also expressing 3,4-dihydroxy-2-butanone 4-phosphate synthase activity. Therefore the enzyme catalyzes the first steps in both branches, i.e. the formation of the pyrimidine and of the carbohydrate from GTP and ribulose-5-phosphate, respectively [PMID 7642114] [PMID 10783978]. The deamination of the reaction product 2,5-diamino-6-ribosylamino-4(3H)-pyrimidinone 5'-phosphate to form 5-amino-6-ribosylamino-2,4(1H,3H)-pyrimidinedione 5'-phosphate is carried out by diaminohydroxyphosphoribosylaminopyrimidine deaminase which activity has been demonstrated in Arabidopsis thaliana [PMID 15208317]. The further metabolization to 5-amino-6-ribitylamino-2,4(1H,3H)-pyrimidinedione occurs by the consecutive action of a reductase and a phosphatase which both have not yet been identified in Arabidopsis. The condensation of that pyrimidine derivative with 3,4-dihydroxy-2-butanone-4-phosphate (from the ribulose 5-phosphate branch) to afford 6,7-dimethyl-8-ribityllumazine is carried out by 6,7-dimethyl-8-ribityllumazine (DMRL) synthase [PMID 10419541], an enzyme with a complex structure of 60 identical 16.5-kDa subunits [PMID 10595538]. The following dismutation of 6,7-dimethyl-8-ribityllumazine to form riboflavin is catalyzed by riboflavin synthase. The dismutation side-product 5-amino-6-ribitylamino-2,4(1H,3H)-pyrimidinedione is than recycled and fed back to the riboflavin biosynthetic route [PMID 15927885]. Beyond the scope of riboflavin biosynthesis the formation of the flavocoenzymes FMN and FAD is catalyzed by two phosphotransferases, i.e. riboflavin kinase and FMN adenylyltransferase, respectively. The former enzyme has been identified and characterized in Arabidopsis actually demonstrating the bifunctional nature of the enzyme as riboflavin synthase/FMN hydrolase [PMID 16183635].
